DUMP biosynthesis in Alitibacter langaaensis DSM 22999

Class: Pyrimidine metabolism. Proteins placed by automatic annotation (unreviewed entries).

Sub-pathway: dUMP from dCTP (dUTP route)
Step 1 of 2: dCTP deaminase (EC 3.5.4.13). Genes: dcd (C8D76_11725, A0A2U0SKT6)
  dCTP + H2O + H(+) = dUTP + NH4(+) [RHEA:22680]
Step 2 of 2: dUTP diphosphatase (EC 3.6.1.23). Genes: dut (C8D76_102127, A0A2U0TCS4)
  dUTP + H2O = dUMP + diphosphate + H(+) [RHEA:10248]
